Organism: Gilliamella intestini. Proteins placed by automatic annotation (unreviewed entries).

Member: glucuronate isomerase (EC 5.3.1.12). Genes: uxaC (GA0061080_100489, A0A1C3ZG02)
  D-glucuronate = D-fructuronate [RHEA:13049]
  aldehydo-D-galacturonate = keto-D-tagaturonate [RHEA:27702]
Member: mannonate dehydratase (EC 4.2.1.8). Genes: uxuA (GA0061080_100492, A0A1C3ZGL7)
  D-mannonate = 2-dehydro-3-deoxy-D-gluconate + H2O [RHEA:20097]

Pathway: pentose and glucuronate interconversion (carbohydrate metabolism) in Gilliamella intestini.
